D-glucarate degradation in Nonomuraea muscovyensis

Class: Carbohydrate acid metabolism. Proteins placed by automatic annotation (unreviewed entries).

Sub-pathway: 2,5-dioxopentanoate from D-glucarate
Step 2 of 2: 5-dehydro-4-deoxyglucarate dehydratase (EC 4.2.1.41). Genes: FHU36_002542 (A0A7X0C0B6), FHU36_001153 (A0A7X0EWS9), FHU36_001140 (A0A7X0EXG2)
  5-dehydro-4-deoxy-D-glucarate + H(+) = 2,5-dioxopentanoate + CO2 + H2O [RHEA:24608]
